Organism: Trueperella pecoris. Proteins placed by automatic annotation (unreviewed entries).

Sub-pathway: AMP from ADP
Step 1 of 1: adenylate kinase (EC 2.7.4.3). Genes: adk (INS88_07515, A0A7M1QVE2)
  AMP + ATP = 2 ADP [RHEA:12973]

Sub-pathway: AMP from adenine
Step 1 of 1: adenine phosphoribosyltransferase (EC 2.4.2.7). Genes: apt (INS88_04700, A0A7M1QXB5)
  AMP + diphosphate = 5-phospho-alpha-D-ribose 1-diphosphate + adenine [RHEA:16609]

Pathway: AMP biosynthesis via salvage pathway (purine metabolism) in Trueperella pecoris.
